Glycosylphosphatidylinositol (GPI)-anchor biosynthesis - Xiphias gladius (swordfish)
KEGG pathway xgl00563
Organism: Xiphias gladius (swordfish) (Eukaryotes > Animals > Fishes > other Teleostei)
Derived from the reference map by orthology, which does not show that the pathway is active here.
Class: Metabolism > Glycan biosynthesis and metabolism

[GPI-anchor biosynthesis, core oligosaccharide (module M00065, complete in this genome)]
1. 1-Phosphatidyl-D-myo-inositol => (GlcNAc)1 (Ino-P)1. UDP-N-acetyl-D-glucosamine + 1-Phosphatidyl-D-myo-inositol <=> UDP + G00143 (R05916, EC 2.4.1.198). Catalysed by phosphatidylinositol N-acetylglucosaminyltransferase subunit A: piga (120801982); phosphatidylinositol N-acetylglucosaminyltransferase subunit H: pigh (120789042); phosphatidylinositol N-acetylglucosaminyltransferase subunit C: pigc (120790477); phosphatidylinositol N-acetylglucosaminyltransferase subunit Q: pigq (120782987); phosphatidylinositol N-acetylglucosaminyltransferase subunit P: pigp (120794381); dolichol phosphate-mannose biosynthesis regulatory protein: dpm2 (120805934); phosphatidylinositol N-acetylglucosaminyltransferase subunit Y: 120792708.
2. (GlcNAc)1 (Ino-P)1 => (GlcN)1 (Ino-P)1. G00143 + H2O <=> G00144 + Acetate (R05917, EC 3.5.1.89). Catalysed by N-acetylglucosaminylphosphatidylinositol deacetylase: pigl (120802788).
3. (GlcN)1 (Ino-P)1 => (GlcN)1 (Ino(acyl)-P)1. G00144 + Palmitoyl-CoA <=> G00145 + CoA (R05918, EC 2.3.-.-). Catalysed by glucosaminylphosphatidylinositol acyltransferase: pigw (120802310).
4. (GlcN)1 (Ino(acyl)-P)1 => (GlcN)1 (Ino(acyl)-P)1 (Man)1. Dolichyl phosphate D-mannose + G00145 <=> Dolichyl phosphate + G00146 (R05919, EC 2.4.1.-). Catalysed by GPI mannosyltransferase 1 subunit M: 120787662, pigm (120787956); GPI mannosyltransferase 1 subunit X: pigx (120791320).
5. (GlcN)1 (Ino(acyl)-P)1 (Man)1 <=> (GlcN)1 (Ino(acyl)-P)1 (Man)2. G00146 + Dolichyl phosphate D-mannose <=> G13128 + Dolichyl phosphate (R12350, EC 2.4.1.-). Catalysed by GPI mannosyltransferase 2: pigv (120783673).
6. (GlcN)1 (Ino(acyl)-P)1 (Man)2 <=> (GlcN)1 (Ino(acyl)-P)1 (Man)2 (EtN)1 (P)1. G13128 + Phosphatidylethanolamine <=> G00148 + 1,2-Diacyl-sn-glycerol (R12351, EC 2.7.-.-). Catalysed by GPI ethanolamine phosphate transferase 1: pign (120789696).
7. (GlcN)1 (Ino(acyl)-P)1 (Man)2 (EtN)1 (P)1 => (GlcN)1 (Ino(acyl)-P)1 (Man)3 (EtN)1 (P)1. Dolichyl phosphate D-mannose + G00148 <=> Dolichyl phosphate + G00149 (R05922, EC 2.4.1.-). Catalysed by GPI mannosyltransferase 3: pigb (120796174).
8. (GlcN)1 (Ino(acyl)-P)1 (Man)3 (EtN)1 (P)1 => (GlcN)1 (Ino(acyl)-P)1 (Man)3 (EtN)2 (P)2. Phosphatidylethanolamine + G00149 <=> 1,2-Diacyl-sn-glycerol + G13044 (R08107, EC 2.7.-.-). Catalysed by GPI ethanolamine phosphate transferase 2/3 subunit F: pigf (120793992); GPI ethanolamine phosphate transferase 3 subunit O: pigo (120806594).
9. (GlcN)1 (Ino(acyl)-P)1 (Man)3 (EtN)2 (P)2 => (GlcN)1 (Ino(acyl)-P)1 (Man)3 (EtN)3 (P)3. Phosphatidylethanolamine + G13044 <=> 1,2-Diacyl-sn-glycerol + G13152 (R12702, EC 2.7.-.-). Catalysed by GPI ethanolamine phosphate transferase 2/3 subunit F: pigf; ethanolamine phosphate transferase 2 subunit G: pigg (120785120).

[GPI-anchor remodeling (module M00983, complete in this genome)]
1. C22970 => C22971. C22970 + H2O <=> C22971 + Hexadecanoic acid (R13398, EC 3.-.-.-). Catalysed by GPI inositol-deacylase: pgap1 (120801042).
2. C22971 => C22963. C22971 + H2O <=> C22963 + Ethanolamine phosphate (R13399, EC 3.1.-.-). Catalysed by ethanolamine phosphate phosphodiesterase: mppe1 (120798475).
3. C22963 => C22964. C22963 + H2O <=> C22964 + Unsaturated fatty acid (R13394, EC 3.1.1.-). Catalysed by post-GPI attachment to proteins factor 3: pgap3 (120794770).
4. C22964 => C22965. C22964 + Stearoyl-CoA <=> C22965 + CoA (R13396, EC 2.3.1.-). Catalysed by post-GPI attachment to proteins factor 2: 120792324, pgap2 (120802509).

[Further reactions]
* (GlcN)1 (Ino(acyl)-P)1 (Man)4 (EtN)1 (P)1 + Phosphatidylethanolamine => (GlcN)1 (Ino(acyl)-P)1 (Man)4 (EtN)2 (P)2. Phosphatidylethanolamine + G00140 <=> 1,2-Diacyl-sn-glycerol + G00141 (R05923, EC 2.7.-.-). Catalysed by GPI ethanolamine phosphate transferase 2/3 subunit F: pigf; GPI ethanolamine phosphate transferase 3 subunit O: pigo.
* (GlcN)1 (Ino(acyl)-P)1 (Man)4 (EtN)2 (P)2 + Phosphatidylethanolamine => (GlcN)1 (Ino(acyl)-P)1 (Man)4 (EtN)3 (P)3. Phosphatidylethanolamine + G00141 <=> 1,2-Diacyl-sn-glycerol + G00151 (R05924, EC 2.7.-.-). Catalysed by GPI ethanolamine phosphate transferase 2/3 subunit F: pigf; ethanolamine phosphate transferase 2 subunit G: pigg.
* C22972 => Hexadecanoic acid + C22966. C22972 + H2O <=> C22966 + Hexadecanoic acid (R12687, EC 3.-.-.-). Catalysed by GPI inositol-deacylase: pgap1.
* C22966 => C22967. C22966 + H2O <=> C22967 + Unsaturated fatty acid (R13395, EC 3.1.1.-). Catalysed by post-GPI attachment to proteins factor 3: pgap3.
* (GlcN)1 (Man)3 (EtN)2 (P)2 (protein)1 (Ino-P)1 => (GalNAc)1 (GlcN)1 (Man)3 (EtN)2 (P)2 (protein)1 (Ino-P)1. UDP-N-acetyl-D-galactosamine + G13046 <=> UDP + G13350 (R13390). Catalysed by post-GPI attachment to proteins factor 4: pgap4 (120800289).
* (GalNAc)1 (GlcN)1 (Man)3 (EtN)2 (P)2 (protein)1 (Ino-P)1 => (Gal)1 (GalNAc)1 (GlcN)1 (Man)3 (EtN)2 (P)2 (protein)1 (Ino-P)1. UDP-D-galactose + G13350 <=> UDP + G13351 (R13391, EC 2.4.1.62). Catalysed by ganglioside galactosyltransferase: b3galt4 (120804126).

[Other genes on the map]
* gpaa1 (120798671): GPI-anchor transamidase subunit GAA1 [K05289]
* pigk (120799495): GPI-anchor transamidase subunit K [K05290]
* pigs (120802126): GPI-anchor transamidase subunit S [K05291]
* pigt (120804128): GPI-anchor transamidase subunit T [K05292]
* pigu (120783471): GPI-anchor transamidase subunit U [K05293]

[Modules complete in this genome]
* GPI-anchor biosynthesis, core oligosaccharide (M00065)
* GPI-anchor remodeling (M00983)
